Organism: Colletotrichum nymphaeae SA-01. Proteins placed by automatic annotation (unreviewed entries).

Sub-pathway: L-alpha-aminoadipate from 2-oxoglutarate
Step 1 of 5: homocitrate synthase (EC 2.3.3.14). Genes: CNYM01_11206 (A0A135S375)
  acetyl-CoA + 2-oxoglutarate + H2O = (2R)-homocitrate + CoA + H(+) [RHEA:12929]
Step 3 of 5: homoaconitate hydratase (EC 4.2.1.36). Genes: CNYM01_07897 (A0A135THI1)
  (2R,3S)-homoisocitrate = cis-homoaconitate + H2O [RHEA:15485]

Sub-pathway: L-lysine from L-alpha-aminoadipate (fungal route)
Step 1 of 3: L-aminoadipate-semialdehyde dehydrogenase (EC 1.2.1.31); L-2-aminoadipate reductase (EC 1.2.1.95). Genes: CNYM01_07934 (A0A135SXC5)
  (S)-2-amino-6-oxohexanoate + NAD(+) + H2O = L-2-aminoadipate + NADH + 2 H(+) [RHEA:12308]
  (S)-2-amino-6-oxohexanoate + NADP(+) + H2O = L-2-aminoadipate + NADPH + 2 H(+) [RHEA:12304]
  (S)-2-amino-6-oxohexanoate + AMP + diphosphate + NADP(+) = L-2-aminoadipate + NADPH + ATP + H(+) [RHEA:46936]
Step 3 of 3: saccharopine dehydrogenase (NAD(+), L-lysine-forming) (EC 1.5.1.7). Genes: CNYM01_08637 (A0A135S1R0)
  L-saccharopine + NAD(+) + H2O = L-lysine + 2-oxoglutarate + NADH + H(+) [RHEA:12440]

Pathway: L-lysine biosynthesis via AAA pathway (amino-acid biosynthesis) in Colletotrichum nymphaeae SA-01.
